# Tyrosine metabolism - Streptomyces rectiverticillatus
KEGG pathway srk00350
Organism: Streptomyces rectiverticillatus (Prokaryotes > Bacteria > Actinomycetota > Streptomyces)
Derived from the reference map by orthology, which does not show that the pathway is active here.
Class: Metabolism > Amino acid metabolism

Tyrosine degradation, tyrosine => homogentisate (module M00044, partly present)
1. L-Tyrosine <=> 3-(4-Hydroxyphenyl)pyruvate. L-Tyrosine + 2-Oxoglutarate <=> 3-(4-Hydroxyphenyl)pyruvate + L-Glutamate (R00734, EC 2.6.1.1, 2.6.1.9). Catalysed by aspartate aminotransferase: FGW37_14345, FGW37_26145, FGW37_26630; histidinol-phosphate aminotransferase: FGW37_07895, FGW37_08585, hisC (FGW37_16885).
2. 3-(4-Hydroxyphenyl)pyruvate => Homogentisate. 3-(4-Hydroxyphenyl)pyruvate + Oxygen <=> Homogentisate + CO2 (R02521, EC 1.13.11.27). Catalysed by 4-hydroxyphenylpyruvate dioxygenase: hppD (FGW37_05840), hppD (FGW37_12075).
3. Homogentisate => 4-Maleylacetoacetate. Homogentisate + Oxygen <=> 4-Maleylacetoacetate (R02519, EC 1.13.11.5). Catalysed by homogentisate 1,2-dioxygenase: hmgA (FGW37_07030).
4. 4-Maleylacetoacetate => 4-Fumarylacetoacetate. Reaction R03181. No gene is listed for this step.
5. 4-Fumarylacetoacetate => Acetoacetate + Fumarate. Acetoacetate + Fumarate <=> 4-Fumarylacetoacetate + H2O (R01364, EC 3.7.1.2). Catalysed by fumarylacetoacetase: fahA (FGW37_14550).

Further reactions
- L-Tyrosine => 3,4-Dihydroxy-L-phenylalanine. L-Tyrosine + Oxygen <=> 3,4-Dihydroxy-L-phenylalanine + H2O (R00731, EC 1.14.18.1). Catalysed by tyrosinase: FGW37_11240, FGW37_22855.
- 5,6-Dihydroxyindole => Indole-5,6-quinone. 2 5,6-Dihydroxyindole + Oxygen <=> 2 Indole-5,6-quinone + 2 H2O (R04884, EC 1.14.18.1). Catalysed by tyrosinase: FGW37_11240, FGW37_22855.
- Maleylpyruvate <=> 3-Fumarylpyruvate (R03868, EC 5.2.1.4). Catalysed by maleylpyruvate isomerase: FGW37_08185.
- L-Tyrosine => Dopaquinone. 3,4-Dihydroxy-L-phenylalanine + L-Tyrosine + Oxygen <=> Dopaquinone + 3,4-Dihydroxy-L-phenylalanine + H2O (R02078, EC 1.14.18.1). Catalysed by tyrosinase: FGW37_11240, FGW37_22855.
- L-Tyrosine => 3,4-Dihydroxy-L-phenylalanine. L-Tyrosine + Hydrogen peroxide <=> 3,4-Dihydroxy-L-phenylalanine + H2O (R12611, EC 1.11.2.6). Catalysed by L-tyrosine peroxygenase: FGW37_26110.
- Succinate semialdehyde => Succinate. Succinate semialdehyde + NAD+ + H2O <=> Succinate + NADH + H+ (R00713, EC 1.2.1.16). Catalysed by succinate-semialdehyde dehydrogenase / glutarate-semialdehyde dehydrogenase: FGW37_19880, FGW37_28885.
- Succinate semialdehyde => Succinate. Succinate semialdehyde + NADP+ + H2O <=> Succinate + NADPH + H+ (R00714, EC 1.2.1.16, 1.2.1.79). Catalysed by succinate-semialdehyde dehydrogenase / glutarate-semialdehyde dehydrogenase: FGW37_19880, FGW37_28885.
- 3,4-Dihydroxyphenylethyleneglycol <=> 3,4-Dihydroxymandelaldehyde. 3,4-Dihydroxyphenylethyleneglycol + NAD+ <=> 3,4-Dihydroxymandelaldehyde + NADH + H+ (R04880, EC 1.1.1.1). Catalysed by S-(hydroxymethyl)glutathione dehydrogenase / alcohol dehydrogenase: FGW37_06980, FGW37_09760; alcohol dehydrogenase, propanol-preferring: FGW37_31115.

Compounds on the reference map, across all species
Pyruvate; Succinate; L-Tyrosine; Fumarate; Phenol; Acetoacetate; Succinate semialdehyde; 3,4-Dihydroxy-L-phenylalanine; Tyramine; Hydroquinone; Homogentisate; L-Noradrenaline; 2,5-Dihydroxybenzoate; 4-Hydroxyphenylacetate; L-Adrenaline; 4-Coumarate; Dopaquinone; 4-Maleylacetoacetate; 3,5-Diiodo-L-tyrosine; 4-Fumarylacetoacetate; 3,4-Dihydroxyphenylacetate; 3-(4-Hydroxyphenyl)pyruvate; Maleic acid; L-Dopachrome; Thyroxine; Rosmarinate; Maleylpyruvate; N-Methyltyramine; Triiodothyronine; 3-Fumarylpyruvate; 3-Iodo-L-tyrosine; 2-Oxohept-3-enedioate; 4-Chlorophenylacetate; Dopamine; 4-Hydroxyphenylacetaldehyde; (R)-3-(4-Hydroxyphenyl)lactate; 3,4-Dihydroxyphenylacetaldehyde; 3-(3,4-Dihydroxyphenyl)pyruvate; 5-Carboxy-2-oxohept-3-enedioate; 5,6-Dihydroxyindole-2-carboxylate; 5-Carboxymethyl-2-hydroxymuconate; 3-Amino-3-(4-hydroxyphenyl)propanoate; 2-Hydroxy-5-carboxymethylmuconate semialdehyde; 4-(L-Alanin-3-yl)-2-hydroxy-cis,cis-muconate 6-semialdehyde; 5-(L-Alanin-3-yl)-2-hydroxy-cis,cis-muconate 6-semialdehyde; 4-Hydroxyphenylacetyl-CoA; 2-Hydroxy-3-(4-hydroxyphenyl)propenoate; 3,4-Dihydroxyphenylethyleneglycol; 3,4-Dihydroxymandelaldehyde; 5,6-Dihydroxyindole; Indole-5,6-quinone; 3,4-Dihydroxymandelate; 3-Methoxy-4-hydroxyphenylacetaldehyde; Homovanillate; 3-Methoxy-4-hydroxyphenylglycolaldehyde; 3-Methoxy-4-hydroxymandelate; Gentisate aldehyde; 3-Methoxytyramine; L-Metanephrine; L-Normetanephrine; 3-Hydroxyphenylacetate; 3-Methoxy-4-hydroxyphenylethyleneglycol; 4-Hydroxyphenylacetylglutamic acid; p-Hydroxyphenylacetylglycine; 2-Hydroxyhepta-2,4-dienedioate; 2-Carboxy-2,3-dihydro-5,6-dihydroxyindole; 4-Hydroxyphenylethanol; Salidroside; Stizolobate; Stizolobinate; Hordenine; 2,4-Dihydroxyhept-2-enedioate; 3,4-Dihydroxyphenylpropanoate; Cysteinyldopa; Phaeomelanin; Eumelanin; 5,6-Indolequinone-2-carboxylic acid; (R)-3-(3,4-Dihydroxyphenyl)lactate; Atromentin

Related pathways
- Citrate cycle (TCA cycle); Phenylalanine metabolism; Phenylalanine, tyrosine and tryptophan biosynthesis; Pyruvate metabolism; Butanoate metabolism
